Organism: Moschus moschiferus. Proteins placed by automatic annotation (unreviewed entries).

Sub-pathway: FAD from FMN
Step 1 of 1: FAD synthase (EC 2.7.7.2). Genes: FLAD1 (A0A8C6DB68)
  FMN + ATP + H(+) = FAD + diphosphate [RHEA:17237]

Pathway: FAD biosynthesis (cofactor biosynthesis) in Moschus moschiferus.
